TCA cycle, glyoxylate bypass in Neobacillus drentensis JC05

Genome GCF_021560175.1 (Bacilli); 2 of 2 orthologous groups present.

- AceA, Isocitrate lyase (COG2224; EC 4.1.3.1): L1999_RS02310 (WP_235742053.1, 427 aa)
- AceB, Malate synthase (COG2225; EC 2.3.3.9): L1999_RS02305 (WP_235742052.1, 530 aa)
